# Glycerolipid metabolism - Hydrogenovibrio crunogenus
KEGG pathway tcx00561
Organism: Hydrogenovibrio crunogenus (Prokaryotes > Bacteria > other Gammaproteobacteria > Hydrogenovibrio)
The steps and any description are KEGG's general ones. This genome's genes are matched to them by orthology.
Only part of this genome's gene assignments is listed here.
Class: Metabolism > Lipid metabolism

## Reactions
  1-Acyl-sn-glycerol 3-phosphate => Phosphatidate. Phosphatidate + CoA <=> 1-Acyl-sn-glycerol 3-phosphate + Acyl-CoA (R02241, EC 2.3.1.51). Catalysed by 1-acyl-sn-glycerol-3-phosphate acyltransferase: Tcr_0357.
  Acyl phosphate + sn-Glycerol 3-phosphate => 1-Acyl-sn-glycerol 3-phosphate. Acyl phosphate + sn-Glycerol 3-phosphate <=> 1-Acyl-sn-glycerol 3-phosphate + Orthophosphate (R12241, EC 2.3.1.275). Catalysed by acyl phosphate:glycerol-3-phosphate acyltransferase: Tcr_1811.
  1,2-Diacyl-sn-glycerol => Phosphatidate. ATP + 1,2-Diacyl-sn-glycerol <=> ADP + Phosphatidate (R02240, EC 2.7.1.107). Catalysed by diacylglycerol kinase (ATP): Tcr_1599.
  1,2-Diacyl-sn-glycerol => 1,2-Diacyl-3-alpha-D-glucosyl-sn-glycerol. UDP-glucose + 1,2-Diacyl-sn-glycerol <=> UDP + 1,2-Diacyl-3-alpha-D-glucosyl-sn-glycerol (R10850, EC 2.4.1.337). Catalysed by 1,2-diacylglycerol 3-alpha-glucosyltransferase/glucuronosyltransferase: Tcr_1601.
  D-Glycerate => 2-Phospho-D-glycerate. D-Glycerate + ATP <=> 2-Phospho-D-glycerate + ADP (R08572, EC 2.7.1.165). Catalysed by glycerate 2-kinase: Tcr_0775.
  Acyl-[acyl-carrier protein] => Acyl phosphate. Acyl-[acyl-carrier protein] + Orthophosphate <=> Acyl phosphate + Acyl-carrier protein (R12240, EC 2.3.1.274). Catalysed by phosphate acyltransferase: Tcr_0709.
